Organism: Amycolatopsis decaplanina DSM 44594. Proteins placed by automatic annotation (unreviewed entries).

Member: 3-hydroxyisobutyrate dehydrogenase (EC 1.1.1.31). Genes: H074_06452 (M2XR74)
  3-hydroxy-2-methylpropanoate + NAD(+) = 2-methyl-3-oxopropanoate + NADH + H(+) [RHEA:17681]

Pathway: L-valine degradation (amino-acid degradation) in Amycolatopsis decaplanina DSM 44594.
